Organism: Malus domestica
Source: MapMan bin assignment (PLAZA 5.0)

Genes assigned to this bin (2):
- MD05G1040800
- MD10G1046800

MapMan bin: Cell cycle organisation > organellar DNA replication > RNA primer removal > plastidial RNA exonuclease
Identifier: 13.5.6.1
Parent bin: Cell cycle organisation > organellar DNA replication > RNA primer removal
